Pathway: Carbapenem biosynthesis - Thiorhodovibrio litoralis
KEGG pathway tlr00332
Organism: Thiorhodovibrio litoralis (Prokaryotes > Bacteria > other Gammaproteobacteria > Thiorhodovibrio)
Genes are placed on KEGG's reference pathway by orthology. The organism may not use every step.
Class: Metabolism > Biosynthesis of other secondary metabolites

Reactions
L-Glutamate => L-Glutamyl 5-phosphate. ATP + L-Glutamate <=> ADP + L-Glutamyl 5-phosphate (R00239, EC 2.7.2.11). Catalysed by glutamate 5-kinase: proB (Thiosp_02525).
L-Glutamyl 5-phosphate => L-Glutamate 5-semialdehyde. L-Glutamate 5-semialdehyde + Orthophosphate + NADP+ <=> L-Glutamyl 5-phosphate + NADPH + H+ (R03313, EC 1.2.1.41). Catalysed by glutamate-5-semialdehyde dehydrogenase: proA (Thiosp_02957).
